Organism: Roseovarius lutimaris. Proteins placed by automatic annotation (unreviewed entries).

Sub-pathway: 5-phospho-alpha-D-ribose 1-diphosphate from D-ribose 5-phosphate (route I)
Step 1 of 1: ribose-phosphate diphosphokinase (EC 2.7.6.1). Genes: prs (SAMN04487859_12061, A0A1I5FJD2)
  D-ribose 5-phosphate + ATP = 5-phospho-alpha-D-ribose 1-diphosphate + AMP + H(+) [RHEA:15609]

Sub-pathway: 5-phospho-alpha-D-ribose 1-diphosphate from D-ribose 5-phosphate (route II)
Step 3 of 3: ribose 1,5-bisphosphate phosphokinase (EC 2.7.4.23). Genes: phnN (SAMN04487859_103167, A0A1I4ZFC1)
  alpha-D-ribose 1,5-bisphosphate + ATP = 5-phospho-alpha-D-ribose 1-diphosphate + ADP [RHEA:20109]

Pathway: 5-phospho-alpha-D-ribose 1-diphosphate biosynthesis (metabolic intermediate biosynthesis) in Roseovarius lutimaris.
